Glutathione biosynthesis in Moritella yayanosii

Class: Sulfur metabolism. Proteins placed by automatic annotation (unreviewed entries).

Sub-pathway: glutathione from L-cysteine and L-glutamate
Step 1 of 2: glutamate--cysteine ligase (EC 6.3.2.2). Genes: gshA (MORIYA_2475, A0A330LSK3)
  L-cysteine + L-glutamate + ATP = gamma-L-glutamyl-L-cysteine + ADP + phosphate + H(+) [RHEA:13285]
Step 2 of 2: glutathione synthase (EC 6.3.2.3). Genes: gshB (MORIYA_3841, A0A330LU53)
  gamma-L-glutamyl-L-cysteine + glycine + ATP = glutathione + ADP + phosphate + H(+) [RHEA:13557]

Not placed at a step:
Other members. Genes: MORIYA_2009 (A0A330LNA8)
